# External stimuli response > light > red/far red light > phytochrome-mediated agravitropism > regulator (GIL1)

Organism: Trochodendron aralioides
Source: MapMan bin assignment (PLAZA 5.0)

Genes assigned to this bin (2):
- TAR623G0160
- TAR369G0174

Identifier: 26.1.1.8.1
Parent bin: External stimuli response > light > red/far red light > phytochrome-mediated agravitropism
